Upstream protein: A0A8I6AJV5
Organism: Rattus norvegicus (translated from human by orthology)
Modification: phosphorylation
Evidence: text mining, prediction, high-throughput screens or automatic expansion of pathway diagrams; not curated as such by hand; the effect may be indirect

Proteins and sites reported downstream:
Stat3: Tyr705 [REACH; PMID 31958364]